A KEGG organism pathway
Organism: Granulibacter bethesdensis NIH3.1 (Prokaryotes > Bacteria > Alphaproteobacteria > Granulibacter)
Genes are placed on KEGG's reference pathway by orthology. The organism may not use every step.

Reaction sequence 1:
(1) L-Serine <=> O-Acetyl-L-serine. L-Serine + Acetyl-CoA <=> O-Acetyl-L-serine + CoA (R00586, EC 2.3.1.30). Catalysed by serine O-acetyltransferase: GbCGDNIH3_2272.
(2) O-Acetyl-L-serine + Hydrogen sulfide => L-Cysteine. O-Acetyl-L-serine + Hydrogen sulfide <=> L-Cysteine + Acetate (R00897, EC 2.5.1.47). Catalysed by cysteine synthase: GbCGDNIH3_0906, GbCGDNIH3_1397.

Reaction sequence 2 (genes listed for only part of it):
(1) L-Methionine => S-Adenosyl-L-methionine. Orthophosphate + Diphosphate + S-Adenosyl-L-methionine <=> ATP + L-Methionine + H2O (R00177, EC 2.5.1.6). Catalysed by S-adenosylmethionine synthetase: GbCGDNIH3_2399.
(2) S-Adenosyl-L-methionine => S-Adenosylmethioninamine. S-Adenosyl-L-methionine + H+ <=> S-Adenosylmethioninamine + CO2 (R00178, EC 4.1.1.50). Catalysed by S-adenosylmethionine decarboxylase: GbCGDNIH3_1385.
(3) S-Adenosylmethioninamine => 5'-Methylthioadenosine. S-Adenosylmethioninamine + Putrescine <=> 5'-Methylthioadenosine + Spermidine (R01920, EC 2.5.1.16). Catalysed by spermidine synthase: GbCGDNIH3_1386.
(4) 5'-Methylthioadenosine => 5-Methylthio-D-ribose. Reaction R01401. No gene is listed for this step.
(5) 5-Methylthio-D-ribose => S-Methyl-5-thio-D-ribose 1-phosphate. Reaction R04143. No gene is listed for this step.
  Alternative to steps 4-5: 5'-Methylthioadenosine => S-Methyl-5-thio-D-ribose 1-phosphate. 5'-Methylthioadenosine + Orthophosphate <=> Adenine + S-Methyl-5-thio-D-ribose 1-phosphate (R01402, EC 2.4.2.28). Catalysed by 5'-methylthioadenosine phosphorylase: GbCGDNIH3_1721; purine-nucleoside/S-methyl-5'-thioadenosine phosphorylase / adenosine deaminase: GbCGDNIH3_2312.
(6) S-Methyl-5-thio-D-ribose 1-phosphate <=> S-Methyl-5-thio-D-ribulose 1-phosphate (R04420, EC 5.3.1.23). Catalysed by methylthioribose-1-phosphate isomerase: GbCGDNIH3_1394.
(7) S-Methyl-5-thio-D-ribulose 1-phosphate => 2,3-Diketo-5-methylthiopentyl-1-phosphate. S-Methyl-5-thio-D-ribulose 1-phosphate <=> 2,3-Diketo-5-methylthiopentyl-1-phosphate + H2O (R07392, EC 4.2.1.109). Catalysed by methylthioribulose-1-phosphate dehydratase: GbCGDNIH3_2265.
(8) 2,3-Diketo-5-methylthiopentyl-1-phosphate => 2-Hydroxy-3-keto-5-methylthiopentenyl-1-phosphate. Reaction R07393. No gene is listed for this step.
(9) 2-Hydroxy-3-keto-5-methylthiopentenyl-1-phosphate => 1,2-Dihydroxy-5-(methylthio)pent-1-en-3-one. Reaction R07394. No gene is listed for this step.
  Alternative to steps 8-9: 2,3-Diketo-5-methylthiopentyl-1-phosphate => 1,2-Dihydroxy-5-(methylthio)pent-1-en-3-one. 2,3-Diketo-5-methylthiopentyl-1-phosphate + H2O <=> 1,2-Dihydroxy-5-(methylthio)pent-1-en-3-one + Orthophosphate (R07395, EC 3.1.3.77). Catalysed by enolase-phosphatase E1: GbCGDNIH3_2267.
(10) 1,2-Dihydroxy-5-(methylthio)pent-1-en-3-one => 4-Methylthio-2-oxobutanoic acid. 1,2-Dihydroxy-5-(methylthio)pent-1-en-3-one + Oxygen <=> 4-Methylthio-2-oxobutanoic acid + Formate (R07364, EC 1.13.11.54). Catalysed by 1,2-dihydroxy-3-keto-5-methylthiopentene dioxygenase: GbCGDNIH3_2266.
(11) 4-Methylthio-2-oxobutanoic acid => L-Methionine. Reaction R07396 or R12507. No gene is listed for this step.

Reaction sequence 3 (genes listed for only part of it):
(1) L-Aspartate => 4-Phospho-L-aspartate. ATP + L-Aspartate <=> ADP + 4-Phospho-L-aspartate (R00480, EC 2.7.2.4). Catalysed by aspartate kinase: GbCGDNIH3_0600.
(2) 4-Phospho-L-aspartate => L-Aspartate 4-semialdehyde. L-Aspartate 4-semialdehyde + Orthophosphate + NADP+ <=> 4-Phospho-L-aspartate + NADPH + H+ (R02291, EC 1.2.1.11). Catalysed by aspartate-semialdehyde dehydrogenase: GbCGDNIH3_2081.
(3) L-Aspartate 4-semialdehyde <=> L-Homoserine. L-Homoserine + NAD+ <=> L-Aspartate 4-semialdehyde + NADH + H+ (R01773, EC 1.1.1.3). Catalysed by homoserine dehydrogenase: GbCGDNIH3_1434. Alternatively: L-Homoserine + NADP+ <=> L-Aspartate 4-semialdehyde + NADPH + H+ (R01775, EC 1.1.1.3). Catalysed by homoserine dehydrogenase: GbCGDNIH3_1434.
(4) L-Homoserine <=> O-Succinyl-L-homoserine. Succinyl-CoA + L-Homoserine <=> CoA + O-Succinyl-L-homoserine (R01777, EC 2.3.1.46). Catalysed by homoserine O-acetyltransferase/O-succinyltransferase: GbCGDNIH3_0142.
(5) O-Succinyl-L-homoserine => L-Cystathionine. Reaction R03260. No gene is listed for this step.
(6) From the product of step 3: L-Homoserine => O-Phospho-L-homoserine. Reaction R01771. No gene is listed for this step.
(7) O-Phospho-L-homoserine => L-Cystathionine. Reaction R13363. No gene is listed for this step.
(8) L-Cystathionine => L-Homocysteine. L-Cystathionine + H2O <=> L-Homocysteine + Ammonia + Pyruvate (R01286, EC 4.4.1.13). Catalysed by cysteine-S-conjugate beta-lyase: GbCGDNIH3_0970.
(9) L-Homocysteine => L-Methionine. 5-Methyltetrahydrofolate + L-Homocysteine <=> Tetrahydrofolate + L-Methionine (R00946, EC 2.1.1.13). Catalysed by 5-methyltetrahydrofolate--homocysteine methyltransferase: GbCGDNIH3_0151. Alternatively: 5-Methyltetrahydropteroyltri-L-glutamate + L-Homocysteine <=> Tetrahydropteroyltri-L-glutamate + L-Methionine (R04405, EC 2.1.1.14). Catalysed by 5-methyltetrahydropteroyltriglutamate--homocysteine methyltransferase: GbCGDNIH3_0783.

Further reactions:
  S-Adenosyl-L-homocysteine => L-Homocysteine. S-Adenosyl-L-homocysteine + H2O <=> Adenosine + L-Homocysteine (R00192, EC 3.13.2.1). Catalysed by adenosylhomocysteinase: GbCGDNIH3_0064.
  Methanethiol => L-Methionine. O-Acetyl-L-homoserine + Methanethiol <=> L-Methionine + Acetate (R00651, EC 2.5.1.49). Catalysed by O-acetylhomoserine (thiol)-lyase: GbCGDNIH3_0510.
  1,2-Dihydroxy-5-(methylthio)pent-1-en-3-one => 3-(Methylthio)propanoate. 1,2-Dihydroxy-5-(methylthio)pent-1-en-3-one + Oxygen <=> 3-(Methylthio)propanoate + Formate + CO (R07363, EC 1.13.11.53). Catalysed by 1,2-dihydroxy-3-keto-5-methylthiopentene dioxygenase: GbCGDNIH3_2266.
  L-Homocysteine => L-Methionine. S-Methyl-L-methionine + L-Homocysteine <=> 2 L-Methionine (R11063, EC 2.1.1.10). Catalysed by homocysteine S-methyltransferase: GbCGDNIH3_1976.
  L-Homoserine => O-Acetyl-L-homoserine. Acetyl-CoA + L-Homoserine <=> CoA + O-Acetyl-L-homoserine (R01776, EC 2.3.1.31). Catalysed by homoserine O-acetyltransferase/O-succinyltransferase: GbCGDNIH3_0142.
  O-Acetyl-L-homoserine => L-Homocysteine. O-Acetyl-L-homoserine + Hydrogen sulfide <=> L-Homocysteine + Acetate (R01287, EC 2.5.1.49). Catalysed by O-acetylhomoserine (thiol)-lyase: GbCGDNIH3_0510.
  O-Acetyl-L-homoserine => L-Homocysteine. O-Acetyl-L-homoserine + Thiosulfate + Thioredoxin + H+ <=> L-Homocysteine + Sulfite + Thioredoxin disulfide + Acetate (R02026). Catalysed by O-acetylhomoserine (thiol)-lyase: GbCGDNIH3_0510.
  2-Oxobutanoate <=> (S)-2-Aminobutanoate. (S)-2-Aminobutanoate + 2-Oxoglutarate <=> 2-Oxobutanoate + L-Glutamate (R10991, EC 2.6.1.42). Catalysed by branched-chain amino acid aminotransferase: GbCGDNIH3_0739, GbCGDNIH3_0761.
  (S)-2-Aminobutanoate => gamma-L-Glutamyl-L-2-aminobutyrate. ATP + L-Glutamate + (S)-2-Aminobutanoate <=> ADP + Orthophosphate + gamma-L-Glutamyl-L-2-aminobutyrate (R10993, EC 6.3.2.2). Catalysed by glutamate---cysteine ligase: GbCGDNIH3_2187.
  O-Succinyl-L-homoserine => L-Homocysteine. O-Succinyl-L-homoserine + Hydrogen sulfide <=> L-Homocysteine + Succinate (R01288, EC 2.5.1.-). Catalysed by O-succinylhomoserine sulfhydrylase: GbCGDNIH3_0089.
  L-Cysteine <=> Pyruvate. L-Cysteine + H2O <=> Hydrogen sulfide + Pyruvate + Ammonia (R00782, EC 4.4.1.13). Catalysed by cysteine-S-conjugate beta-lyase: GbCGDNIH3_0970.
  3-Sulfino-L-alanine => 3-Sulfinylpyruvate. 3-Sulfino-L-alanine + 2-Oxoglutarate <=> 3-Sulfinylpyruvate + L-Glutamate (R02619, EC 2.6.1.1). Catalysed by aspartate aminotransferase: GbCGDNIH3_0715, GbCGDNIH3_0716.
  Mercaptopyruvate => Pyruvate. Mercaptopyruvate + Thioredoxin <=> Hydrogen sulfide + Pyruvate + Thioredoxin disulfide (R03105, EC 2.8.1.2). Catalysed by thiosulfate/3-mercaptopyruvate sulfurtransferase: GbCGDNIH3_0971.
  L-Cysteine <=> Mercaptopyruvate. L-Cysteine + 2-Oxoglutarate <=> Mercaptopyruvate + Glutamate (R00896, EC 2.6.1.1). Catalysed by aspartate aminotransferase: GbCGDNIH3_0715, GbCGDNIH3_0716.
  L-Cysteate <=> 3-Sulfopyruvate. L-Cysteate + 2-Oxoglutarate <=> 3-Sulfopyruvate + L-Glutamate (R02433, EC 2.6.1.1). Catalysed by aspartate aminotransferase: GbCGDNIH3_0715, GbCGDNIH3_0716.
  L-Cystine => Thiocysteine. L-Cystine + H2O <=> Pyruvate + Ammonia + Thiocysteine (R02408, EC 4.4.1.13). Catalysed by cysteine-S-conjugate beta-lyase: GbCGDNIH3_0970.
  L-Serine => Dehydroalanine. L-Serine <=> Dehydroalanine + H2O (R00590, EC 4.3.1.17). Catalysed by L-serine dehydratase: GbCGDNIH3_0078.
  O-Phospho-L-serine <=> 3-Phosphonooxypyruvate. O-Phospho-L-serine + 2-Oxoglutarate <=> 3-Phosphonooxypyruvate + L-Glutamate (R04173, EC 2.6.1.52). Catalysed by phosphoserine aminotransferase: GbCGDNIH3_0840.
  O-Phospho-L-serine => L-Cysteine. O-Phospho-L-serine + Hydrogen sulfide <=> L-Cysteine + Orthophosphate (R07274, EC 2.5.1.47). Catalysed by cysteine synthase: GbCGDNIH3_0906, GbCGDNIH3_1397.
  (2R)-3-Sulfolactate <=> 3-Sulfopyruvate. (2R)-3-Sulfolactate + NAD+ <=> 3-Sulfopyruvate + NADH + H+ (R07136, EC 1.1.1.37). Catalysed by malate dehydrogenase: GbCGDNIH3_2071.

The pathway described above: Cysteine and methionine metabolism - Granulibacter bethesdensis NIH3.1
KEGG pathway gbc00270
Class: Metabolism > Amino acid metabolism

Cysteine and methionine are sulfur-containing amino acids. Cysteine is synthesized from serine through different pathways in different organism groups. In bacteria and plants, cysteine is converted from serine (via acetylserine) by transfer of hydrogen sulfide. In animals, methionine-derived homocysteine is used as sulfur source and its condensation product with serine (cystathionine) is converted to cysteine. Cysteine is metabolized to pyruvate in multiple routes. Methionine is an essential amino acid, which animals cannot synthesize. In bacteria and plants, methionine is synthesized from aspartate. S-Adenosylmethionine (SAM), synthesized from methionine and ATP, is a methyl group donor in many important transfer reactions including DNA methylation for regulation of gene expression. SAM may also be used to regenerate methionine in the methionine salvage pathway.

Modules complete in this genome:
  Cysteine biosynthesis, serine => cysteine (M00021)
